Tyrosine, Tryptophan, and Phenylalanine Metabolism in Kushneria marisflavi SW32
Subsystem of EMBL GEMs Kushneria marisflavi SW32, a genome-scale metabolic model of Kushneria marisflavi SW32. It holds 19 reactions and 21 genes.
The model file names no subsystems; reactions are grouped by the subsystem or pathway that their identifiers have in BiGG, VMH, KEGG or MetaCyc, so a group may be only a fragment of its pathway.

- D-Erythrose 4-phosphate + H2O + Phosphoenolpyruvate → 2-Dehydro-3-deoxy-D-arabino-heptonate 7-phosphate + Phosphate in the cytosol. 3-deoxy-D-arabino-heptulosonate 7-phosphate synthetase (EC 2.5.1.54), encoded by WP_086899061.1 or WP_086900933.1.
- 2-Dehydro-3-deoxy-D-arabino-heptonate 7-phosphate → 3-Dehydroquinate + Phosphate in the cytosol. 3-dehydroquinate synthase (EC 4.2.3.4), encoded by WP_086901870.1.
- 3-Dehydroquinate → 3-Dehydroshikimate + H2O in the cytosol. 3-dehydroquinate dehydratase, irreversible (EC 4.2.1.10), encoded by WP_086900536.1.
- 3-Dehydroshikimate + H+ + NADPH ⇌ NADP+ + Shikimate in the cytosol. Shikimate dehydrogenase (EC 1.1.1.282), encoded by WP_086899700.1.
- ATP + Shikimate → ADP + H+ + Shikimate 5-phosphate in the cytosol. Shikimate kinase (EC 2.7.1.71), encoded by WP_086900951.1.
- Phosphoenolpyruvate + Shikimate 5-phosphate ⇌ 5-O-(1-Carboxyvinyl)-3-phosphoshikimate + Phosphate in the cytosol. 3-phosphoshikimate 1-carboxyvinyltransferase (EC 2.5.1.19), encoded by WP_086901424.1.
- 5-O-(1-Carboxyvinyl)-3-phosphoshikimate → Chorismate + Phosphate in the cytosol. Chorismate synthase (EC 4.2.3.5), encoded by WP_086899198.1.
- Chorismate + L-Glutamine → Anthranilate + L-Glutamate + H+ + Pyruvate in the cytosol. Anthranilate synthase (EC 4.1.3.27), encoded by WP_086901318.1 and WP_086901319.1.
- Anthranilate + 5-Phospho-alpha-D-ribose 1-diphosphate → Diphosphate + N-(5-Phospho-D-ribosyl)anthranilate in the cytosol. Anthranilate phosphoribosyltransferase (EC 2.4.2.18), encoded by WP_086901320.1.
- N-(5-Phospho-D-ribosyl)anthranilate → 1-(2-Carboxyphenylamino)-1-deoxy-D-ribulose 5-phosphate in the cytosol. Phosphoribosylanthranilate isomerase (irreversible) (EC 5.3.1.24), encoded by WP_086899186.1.
- 1-(2-Carboxyphenylamino)-1-deoxy-D-ribulose 5-phosphate + H+ → C'-(3-Indolyl)-glycerol 3-phosphate + CO2 + H2O in the cytosol. Indole-3-glycerol-phosphate synthase (EC 4.1.1.48), encoded by WP_086901321.1.
- C'-(3-Indolyl)-glycerol 3-phosphate + L-Serine → Glyceraldehyde 3-phosphate + H2O + L-Tryptophan in the cytosol. Tryptophan synthase (indoleglycerol phosphate) (EC 4.2.1.20), encoded by WP_086900425.1 and WP_086901803.1.
- C'-(3-Indolyl)-glycerol 3-phosphate → Glyceraldehyde 3-phosphate + Indole in the cytosol. Tryptophan synthase (indoleglycerol phosphate) (EC 4.2.1.20), encoded by WP_086900425.1.
- Indole + L-Serine → H2O + L-Tryptophan in the cytosol. Tryptophan synthase (indole) (EC 4.2.1.20), encoded by WP_086901803.1.
- 2-Oxoglutarate + L-Phenylalanine ⇌ L-Glutamate + Phenylpyruvate in the cytosol. Phenylalanine transaminase (EC 2.6.1.9), encoded by WP_086899175.1 or WP_086900164.1 or WP_086900280.1 or WP_086900309.1 or WP_086900642.1.
- 2-Oxoglutarate + L-Tyrosine ⇌ 3-(4-Hydroxyphenyl)pyruvate + L-Glutamate in the cytosol. Tyrosine transaminase (EC 2.6.1.1, 2.6.1.5, 2.6.1.57), encoded by WP_086899175.1 or WP_086900164.1 or WP_086900280.1 or WP_086900309.1.
- Chorismate → Prephenate in the cytosol. Chorismate mutase (EC 5.4.99.5), encoded by WP_086901423.1.
- NAD+ + Prephenate → 3-(4-Hydroxyphenyl)pyruvate + CO2 + NADH in the cytosol. Prephenate dehydrogenase (EC 1.3.1.12), encoded by WP_086901424.1.
- H+ + Prephenate → CO2 + H2O + Phenylpyruvate in the cytosol. Prephenate dehydratase (EC 4.2.1.91), encoded by WP_086901423.1.